Ribosome - Apis mellifera (honey bee)
KEGG pathway ame03010
Organism: Apis mellifera (honey bee) (Eukaryotes > Animals > Insects > Hymenoptera)
Projected from a reference pathway through KEGG orthologs, so not all of it need apply to this organism.
Class: Genetic Information Processing > Translation

## Genes
* mRpS2 (411862): 28S ribosomal protein S2 [K02967]
* mRpS5 (411103): putative 28S ribosomal protein S5 [K02988]
* mRpS6 (551584): probable 28S ribosomal protein S6 [K02990]
* mRpS7 (724125): 28S ribosomal protein S7 [K02992]
* mRpS9 (724162): 28S ribosomal protein S9 [K02996]
* mRpS10 (409129): 28S ribosomal protein S10 [K02946]
* mRpS11 (410678): uncharacterized protein LOC410678 [K02948]
* 409723: 40S ribosomal protein S12 [K02950]
* mRpS14 (724744): 28S ribosomal protein S14 [K02954]
* bonsai (100577575): 28S ribosomal protein S15 [K02956]
* mRpS16 (725291): probable 28S ribosomal protein S16 [K02959]
* mRpS17 (551158): 28S ribosomal protein S17 [K02961]
* mRpS18C (100578560): 28S ribosomal protein S18c [K02963]
* mRpS18A (551397): 28S ribosomal protein S18a [K02963]
* mRpS21 (113218892): 28S ribosomal protein S21 [K02970]
* RpS2 (409326): 40S ribosomal protein S2 [K02981]
* RpS3 (551330): 40S ribosomal protein S3 [K02985]
* RpS3A (413296): 40S ribosomal protein S3a [K02984]
* RpS4 (550651): 40S ribosomal protein S4 [K02987]
* RpS5a (409728): 40S ribosomal protein S5 [K02989]
* RpS6 (725647): 40S ribosomal protein S6 [K02991]
* RpS7 (552564): 40S ribosomal protein S7 [K02993]
* RpS8 (406126): 40S ribosomal protein S8 [K02995]
* RpS9 (409202): 40S ribosomal protein S9 [K02997]
* 409552: 40S ribosomal protein S10 [K02947]
* RpS11 (724868): 40S ribosomal protein S11 [K02949]
* RpS12 (552266): 40S ribosomal protein S12 [K02951]
* RpS13 (551867): 40S ribosomal protein S13 [K02953]
* Rps14 (725168): 40S ribosomal protein S14 [K02955]
* RpS15 (551644): 40S ribosomal protein S15 [K02958]
* 551125: 40S ribosomal protein S15Aa [K02957]
* RpS16 (726439): 40S ribosomal protein S16 [K02960]
* RpS17 (724233): 40S ribosomal protein S17 [K02962]
* RpS18 (552726): 40S ribosomal protein S18 [K02964]
* 726270: 40S ribosomal protein S19 [K02966]
* RpS20 (726013): 40S ribosomal protein S20 [K02969]
* RpS21 (551479): 40S ribosomal protein S21 [K02971]
* RpS23 (552272): 40S ribosomal protein S23 [K02973]
* RpS24 (408799): 40S ribosomal protein S24 [K02974]
* RpS25 (724369): 40S ribosomal protein S25 [K02975]
* RpS26 (726789): 40S ribosomal protein S26 [K02976]
* RpS27 (726295): 40S ribosomal protein S27 [K02978]
* 724531: 40S ribosomal protein S28 [K02979]
* 724629: 40S ribosomal protein S28 [K02979]
* RpS29 (725147): 40S ribosomal protein S29 isoform X1 [K02980]
* RpS30 (552106): uncharacterized protein LOC552106 [K02983]
* sta (410486): 40S ribosomal protein SA [K02998]
* mRpL1 (724493): uncharacterized protein LOC724493 isoform X1 [K02863]
* mRpL2 (552641): 39S ribosomal protein L2 [K02886]
* mRpL3 (552676): 39S ribosomal protein L3 [K02906]
* mRpL4 (725062): 39S ribosomal protein L4 [K02926]
* mRpL12 (409926): 39S ribosomal protein L12 [K02935]
* mRpL9 (725866): 39S ribosomal protein L9 [K02939]
* mRpL11 (100577702): 39S ribosomal protein L11 [K02867]
* mRpL13 (413928): 39S ribosomal protein L13 [K02871]
* mRpL14 (552097): 39S ribosomal protein L14 [K02874]
* mRpL15 (412367): 39S ribosomal protein L15 [K02876]
* mRpL17 (412549): 39S ribosomal protein L17 [K02879]
* mRpL18 (552628): 39S ribosomal protein L18 [K02881]
* mRpL19 (552593): 39S ribosomal protein L19 [K02884]
* mRpL20 (409951): 39S ribosomal protein L20 [K02887]
* mRpL21 (725201): 39S ribosomal protein L21 [K02888]
* mRpL22 (413121): 39S ribosomal protein L22 [K02890]
* mRpL23 (724708): 39S ribosomal protein L23 [K02892]
* mRpL24 (408675): probable 39S ribosomal protein L24 [K02895]
* mRpL27 (411618): 39S ribosomal protein L27 [K02899]
* mRpL28 (412473): 39S ribosomal protein L28 [K02902]
* mRpL30 (724164): 39S ribosomal protein L30 [K02907]
* mRpL32 (413398): 39S ribosomal protein L32 [K02911]
* mRpL33 (726779): 39S ribosomal protein L33 [K02913]
* mRpL34 (100578551): 39S ribosomal protein L34 [K02914]
* mRpL35 (725659): 39S ribosomal protein L35 [K02916]
* mRpL36 (113219015): uncharacterized protein LOC113219015 [K02919]
* RpL3 (552445): 60S ribosomal protein L3 [K02925]
* RpL4 (408526): 60S ribosomal protein L4 [K02930]
* RpL5 (552241): 60S ribosomal protein L5 [K02932]
* RpL6 (409479): 60S ribosomal protein L6 [K02934]
* RpL7 (107964351): 60S ribosomal protein L7 [K02937]
* RpL7A (409528): 60S ribosomal protein L7a [K02936]
* RpL8 (410188): 60S ribosomal protein L8 [K02938]
* RpL9 (551107): 60S ribosomal protein L9 [K02940]
* RpL10 (409589): 60S ribosomal protein L10 [K02866]
* RpL10Ab (413868): 60S ribosomal protein L10a [K02865]
* RpL11 (726171): 60S ribosomal protein L11 [K02868]
* RpL12 (550715): 60S ribosomal protein L12 [K02870]
* RpL13 (552517): 60S ribosomal protein L13 [K02873]
* RpL13A (551418): 60S ribosomal protein L13a [K02872]
* RpL14 (409290): 60S ribosomal protein L14 isoform X1 [K02875]
* RpL15 (413137): 60S ribosomal protein L15 [K02877]
* RpL17 (413470): 60S ribosomal protein L17 [K02880]
* RpL18 (102654426): 60S ribosomal protein L18 [K02883]
* RpL18A (409832): 60S ribosomal protein L18a [K02882]
* RpL19 (724186): 60S ribosomal protein L19 [K02885]
* RpL21 (726056): 60S ribosomal protein L21 [K02889]
* 552632: 60S ribosomal protein L22 [K02891]
* RpL23 (409294): 60S ribosomal protein L23 [K02894]
* RpL23A (409637): 60S ribosomal protein L23a [K02893]
* RpL24 (724142): 60S ribosomal protein L24 isoform X1 [K02896]
* RpL24-like (100576457): probable ribosome biogenesis protein RLP24 [K02896]
* RpL26 (408515): 60S ribosomal protein L26 [K02898]
* RpL27 (412266): 60S ribosomal protein L27 [K02901]
* RpL27A (552318): 60S ribosomal protein L27a [K02900]
* RpL28 (552774): 60S ribosomal protein L28 [K02903]
* RpL29 (724631): 60S ribosomal protein L29 [K02905]
* RpL30 (411380): 60S ribosomal protein L30 [K02908]
* RpL31 (413875): 60S ribosomal protein L31 [K02910]
* RpL32 (406099): 60S ribosomal protein L32 [K02912]
* 727128: 60S ribosomal protein L34 [K02915]
* RpL35 (724191): ribosomal protein L35 [K02918]
* RpL35A (409599): 60S ribosomal protein L35a [K02917]
* RpL36 (551870): 60S ribosomal protein L36 [K02920]
* RpL37-1 (552494): 60S ribosomal protein L37 [K02922]
* RpL37A (725432): 60S ribosomal protein L37a [K02921]
* RpL38 (725383): 60S ribosomal protein L38 [K02923]
* RpL39 (724966): ribosomal protein L39 [K02924]
* RpL40 (725943): ubiquitin-60S ribosomal protein L40 [K02927]
* RpL41 (100191002): ribosomal protein L41 [K02928]
* RpL36A (411515): 60S ribosomal protein L44 [K02929]
* RpLP0 (550711): 60S acidic ribosomal protein P0 [K02941]
* RpLP1 (406120): 60S acidic ribosomal protein P1 [K02942]
* RpLP2 (725884): 60S acidic ribosomal protein P2 [K02943]
